Pathway: DNA replication - Elaeis guineensis (African oil palm)
KEGG pathway egu03030
Organism: Elaeis guineensis (African oil palm) (Eukaryotes > Plants > Monocots > Palm family)
Genes are placed on KEGG's reference pathway by orthology. The organism may not use every step.
Class: Genetic Information Processing > Replication and repair

Genes:
* 105047096: single-stranded DNA-binding protein, mitochondrial [K03111]
* 105047680: single-stranded DNA-binding protein, mitochondrial [K03111]
* 105033029: DNA polymerase I A, chloroplastic isoform X1 [K02335; EC 2.7.7.7]
* 105044402: replication protein
* 105056091: LOW QUALITY PROTEIN: replication protein
* 109505580: replication protein
* 105046296: proliferating cell nuclear antigen [K04802]
* 105050563: proliferating cell nuclear antigen [K04802]
* 105054821: proliferating cell nuclear antigen isoform X2 [K04802]
* 105054320: DNA replication ATP-dependent helicase/nuclease JHS1 isoform X3 [K10742; EC 5.6.2.3, 3.1.-.-]
* 105040125: flap endonuclease 1 isoform X1 [K04799; EC 3.1.-.-]
* 105059737: flap endonuclease 1-A [K04799; EC 3.1.-.-]
* 105057784: DNA ligase 1 isoform X1 [K10747; EC 6.5.1.1, 6.5.1.6, 6.5.1.7]
* 105060442: DNA ligase 1 isoform X1 [K10747; EC 6.5.1.1, 6.5.1.6, 6.5.1.7]
* 105038038: DNA polymerase alpha catalytic subunit [K02320; EC 2.7.7.7]
* 105051366: LOW QUALITY PROTEIN: uncharacterized protein [K02321]
* 105051384: uncharacterized protein [K02684; EC 2.7.7.102]
* 105042143: probable DNA primase large subunit [K02685]
* 105051804: LOW QUALITY PROTEIN: DNA polymerase delta catalytic subunit [K02327; EC 2.7.7.7]
* 105053504: DNA polymerase delta small subunit isoform X2 [K02328]
* 105040593: uncharacterized protein isoform X1 [K03504]
* 105053523: uncharacterized protein [K03505]
* 105059462: uncharacterized protein [K03505]
* 105035197: LOW QUALITY PROTEIN: DNA polymerase epsilon catalytic subunit [K02324; EC 2.7.7.7]
* 105041903: DNA polymerase epsilon subunit
* 140856483: DNA polymerase epsilon subunit B-like [K02325; EC 2.7.7.7]
* 105033758: DNA polymerase II subunit B4 isoform X1 [K02326; EC 2.7.7.7]
* 105049709: DNA polymerase II subunit B4 [K02326; EC 2.7.7.7]
* 105050977: DNA replication licensing factor MCM2 [K02540; EC 5.6.2.3]
* 105032874: DNA replication licensing factor MCM3 [K02541; EC 5.6.2.3]
* 105047127: LOW QUALITY PROTEIN: DNA replication licensing factor MCM4 [K02212; EC 5.6.2.3]
* 105060234: DNA replication licensing factor MCM5 [K02209; EC 5.6.2.3]
* 105040883: DNA replication licensing factor MCM6 [K02542; EC 5.6.2.3]
* 105039933: DNA replication licensing factor MCM7 [K02210; EC 5.6.2.3]
* 105052592: DNA replication licensing factor MCM7 [K02210; EC 5.6.2.3]
* 105035014: replication protein
* 105050800: replication protein
* 105055410: replication protein
* 105039914: replication protein
* 105052578: replication protein
* 105042420: replication factor [K10754]
